Formaldehyde degradation in Bradyrhizobium icense

Class: One-carbon metabolism. Proteins placed by automatic annotation (unreviewed entries).

Sub-pathway: formate from formaldehyde (glutathione route)
Step 1 of 3: S-(hydroxymethyl)glutathione synthase (EC 4.4.1.22). Genes: gfa (LMTR13_13680, A0A1B1UE73)
  S-(hydroxymethyl)glutathione = glutathione + formaldehyde [RHEA:22488]
